Cytoskeleton organisation > microtubular network > microtubule dynamics > cortical microtubule organisation
Populus trichocarpa, MapMan bin assignment (PLAZA 5.0)

Identifier: 20.1.5.4
Parent bin: Cytoskeleton organisation > microtubular network > microtubule dynamics
Child terms with annotated genes: Cytoskeleton organisation > microtubular network > microtubule dynamics > cortical microtubule organisation > Exocyst complex recruiting factor (VETH) (4); Cytoskeleton organisation > microtubular network > microtubule dynamics > cortical microtubule organisation > regulatory protein (CORD) (7); Cytoskeleton organisation > microtubular network > microtubule dynamics > cortical microtubule organisation > regulatory protein (IPGA) (2)

Cytoskeleton organisation > microtubular network > microtubule dynamics > cortical microtubule organisation > Exocyst complex recruiting factor (VETH) (4):
- LOC7455179 (filament-like plant protein)
- LOC7460953 (filament-like plant protein)
- LOC7466467 (filament-like plant protein)
- LOC7466778 (filament-like plant protein 3)

Cytoskeleton organisation > microtubular network > microtubule dynamics > cortical microtubule organisation > regulatory protein (CORD) (7):
LOC18101699 LOC18106879 LOC7465074 LOC7476253 LOC7483562 LOC7489288 LOC7491736

Cytoskeleton organisation > microtubular network > microtubule dynamics > cortical microtubule organisation > regulatory protein (IPGA) (2):
- LOC7472316 (protein CHUP1, chloroplastic)
- LOC7470223 (protein CHUP1, chloroplastic)
